UDP-N-acetyl-alpha-D-glucosamine biosynthesis in Microbacterium oleivorans

Class: Nucleotide-sugar biosynthesis. Proteins placed by automatic annotation (unreviewed entries).

Sub-pathway: UDP-N-acetyl-alpha-D-glucosamine from N-acetyl-alpha-D-glucosamine 1-phosphate
Step 1 of 1: UDP-N-acetylglucosamine diphosphorylase (EC 2.7.7.23); glucosamine-1-phosphate N-acetyltransferase (EC 2.3.1.157). Genes: glmU (BW34_02138, A0A031FTH8)
  N-acetyl-alpha-D-glucosamine 1-phosphate + UTP + H(+) = UDP-N-acetyl-alpha-D-glucosamine + diphosphate [RHEA:13509]
  alpha-D-glucosamine 1-phosphate + acetyl-CoA = N-acetyl-alpha-D-glucosamine 1-phosphate + CoA + H(+) [RHEA:13725]
